# RNA processing > organelle machinery > ribonuclease activities > endoribonuclease (RNase E)

Organism: Selaginella moellendorffii
Source: MapMan bin assignment (PLAZA 5.0)

Genes assigned to this bin (1):
- SMO117G0275

Identifier: 16.11.1.3
Parent bin: RNA processing > organelle machinery > ribonuclease activities
